Exchange and demand reactions in Halothiobacillus neapolitanus c2
Subsystem of EMBL GEMs Halothiobacillus neapolitanus c2, a genome-scale metabolic model of Halothiobacillus neapolitanus c2. It holds 123 reactions.

Boundary reactions, extracellular space, both ways: (S)-Propane-1,2-diol; H2O; H+; D-Glycerate 2-phosphate; L-Leucine; 3-Methylbutanoic acid; L-alanine-D-glutamate-meso-2,6-diaminoheptanedioate; 3-Phospho-D-glycerate; 4-Aminobenzoate; 4-Hydroxybenzoate; Chloride; Acetaldehyde; Acetate; Choline; Cis-Aconitate; Phosphate; Ammonium; Acetamide; L-Malate; D-Alanine; L-Arginine; Maltose; N-Acetyl-D-glucosamine(anhydrous)N-Acetylmuramic acid; D Arabinose; Fe3+; L-Lysine; Arsenite; Arsenate; Potassium; Beta-Alanine; Cellobiose; Methanol; Butyrate (n-C4:0); Benzoate; Calcium; 1,5-Diaminopentane; Citrate; Magnesium; Mn2+; Co2+; Zinc; Succinate; Formate; Cold adapted KDO(2)-lipid (A); CO2; Coenzyme A; P-Cresol; Cytosine; Cu2+; Cu+; Cyanate; O2; L-Cystathionine; L-Glutamate; Dodecanoate (n-C12:0); Deoxyribose; Hexadecanoate (n-C16:0); Hexadecenoate (n-C16:1); Octadecanoate (n-C18:0); Octadecenoate (n-C18:1); Tetradecanoate (n-C14:0); Ethanol; H2; Fe2+; Enterochelin; Fe-enterobactin; Formamide; Folate; D-Fructose; Fumarate; Sn-Glycero-3-phosphoethanolamine; Glycerophosphoglycerol; D-Glucuronate; Glycerol 3-phosphate; Glycolate; Glycerol; Guanine; Hydrogen sulfide; 4-Hydroxyphenylacetate; Hypoxanthine; Hexanoate (n-C6:0); Taurine; Isobutyrate; Isocitrate; L-Isoleucine; KDO(2)-lipid IV(A); KDO(2)-lipid (A); Melibiose; Molybdate; Nitrite; Nitrate; Oxaloacetate; Undecaprenyl diphosphate galactose-rhamnose-mannose-abequose-acetyl; Phenylacetic acid; Phthiocerol dimycocerosate A (Mtb); (R)-Pantothenate; Propionate (n-C3:0); Phenylpropanoate; L-Prolinylglycine; Putrescine; Pyruvate; Sulfate; L-Valine; Raffinose; Ribitol; Urea; D-Ribose; Shikimate; Sulfite; Sulfur; Tetrathionate; Toluene; Thiosulfate; Tetradecenoate (n-C14:1); Xanthosine.
Boundary reactions, cytosol, leaves the system: 2-Octaprenyl-6-hydroxyphenol; 4-Hydroxy-benzyl alcohol; 5'-deoxyribose; Aminoacetaldehyde; Bis-molybdopterin guanine dinucleotide; Heme O; Lipoate (protein bound); Siroheme.